A KEGG organism pathway
Organism: Treponema medium (Prokaryotes > Bacteria > Spirochaetota > Treponema)
The steps and any description are KEGG's general ones. This genome's genes are matched to them by orthology.

## Reactions
Phosphatidate => CDP-diacylglycerol. CTP + Phosphatidate <=> Diphosphate + CDP-diacylglycerol (R01799, EC 2.7.7.41). Catalysed by phosphatidate cytidylyltransferase: DWB79_09600.
sn-Glycero-3-phosphocholine => sn-Glycerol 3-phosphate + Choline. sn-Glycero-3-phosphocholine + H2O <=> Choline + sn-Glycerol 3-phosphate (R01030, EC 3.1.4.46). Catalysed by glycerophosphoryl diester phosphodiesterase: DWB79_04255.
sn-Glycerol 3-phosphate <=> Glycerone phosphate. sn-Glycerol 3-phosphate + NAD+ <=> Glycerone phosphate + NADH + H+ (R00842, EC 1.1.1.94). Catalysed by glycerol-3-phosphate dehydrogenase (NAD(P)+): DWB79_10615.
1-Acyl-sn-glycerol 3-phosphate => Phosphatidate. Phosphatidate + CoA <=> 1-Acyl-sn-glycerol 3-phosphate + Acyl-CoA (R02241, EC 2.3.1.51). Catalysed by 1-acyl-sn-glycerol-3-phosphate acyltransferase: DWB79_01185.
sn-Glycerol 3-phosphate <=> Glycerone phosphate. sn-Glycerol 3-phosphate + NADP+ <=> Glycerone phosphate + NADPH + H+ (R00844, EC 1.1.1.94). Catalysed by glycerol-3-phosphate dehydrogenase (NAD(P)+): DWB79_10615.
sn-Glycerol 3-phosphate <=> Glycerone phosphate. sn-Glycerol 3-phosphate + FAD <=> Glycerone phosphate + FADH2 (R00848, EC 1.1.5.3). Catalysed by glycerol-3-phosphate dehydrogenase: DWB79_05940, DWB79_10070.
sn-Glycero-3-phosphoethanolamine => Ethanolamine + sn-Glycerol 3-phosphate. sn-Glycero-3-phosphoethanolamine + H2O <=> Ethanolamine + sn-Glycerol 3-phosphate (R01470, EC 3.1.4.46). Catalysed by glycerophosphoryl diester phosphodiesterase: DWB79_04255.
CDP-diacylglycerol => Phosphatidylglycerophosphate. CDP-diacylglycerol + sn-Glycerol 3-phosphate <=> CMP + Phosphatidylglycerophosphate (R01801, EC 2.7.8.5). Catalysed by CDP-diacylglycerol---glycerol-3-phosphate 3-phosphatidyltransferase: pgsA (DWB79_04075), DWB79_10845.
Phosphatidylglycerol => Cardiolipin. 2 Phosphatidylglycerol <=> Cardiolipin + Glycerol (R07390, EC 2.7.8.-). Catalysed by cardiolipin synthase A/B: DWB79_10150.

This pathway is Glycerophospholipid metabolism - Treponema medium.
KEGG pathway tmed00564
Class: Metabolism > Lipid metabolism
